One subsystem of EMBL GEMs Sulfitobacter donghicola DSW 25 KCTC 12864 JCM 14565, a genome-scale metabolic model of Sulfitobacter donghicola DSW 25 KCTC 12864 JCM 14565: 4 reactions and 3 genes.
The model file names no subsystems; reactions are grouped by the subsystem or pathway that their identifiers have in BiGG, VMH, KEGG or MetaCyc, so a group may be only a fragment of its pathway.

- ATP + CoA + Hexadecanoate (n-C16:0) => AMP + Palmitoyl-CoA (n-C16:0CoA) + Diphosphate in the cytosol. Fatty acid  CoA ligase  hexadecanoate (EC 6.2.1.3), encoded by WP_025058196.1 or WP_025058726.1 or WP_081784048.1.
- ATP + CoA + Hexadecenoate (n-C16:1) => AMP + Hexadecenoyl-CoA (n-C16:1CoA) + Diphosphate in the cytosol. Fatty acid  CoA ligase  hexadecenoate, encoded by WP_025058196.1 or WP_081784048.1.
- ATP + CoA + Octadecenoate (n-C18:1) => AMP + Octadecenoyl-CoA (n-C18:1CoA) + Diphosphate in the cytosol. Fatty acid  CoA ligase  octadecenoate, encoded by WP_025058196.1 or WP_081784048.1.
- ATP + CoA + Octanoate (n-C8:0) => AMP + Octanoyl-CoA (n-C8:0CoA) + Diphosphate in the cytosol. Fatty-acid--CoA ligase (octanoate) (EC 6.2.1.3), no gene assigned.

Subsystem: Fatty acid activation